Aminosugar metabolism in Vibrio mimicus VM603
Subsystem of AGORA2 Vibrio mimicus VM603, a genome-scale metabolic model of Vibrio mimicus VM603, version 2.01. It holds 21 reactions and 36 genes.

1. Phosphoacetylglucosamine Mutase, EC 5.4.2.3
   N-acetyl-D-glucosamine 6-phosphate(2-) <-> N-Acetyl-D-glucosamine 1-phosphate  (cytosol)
   Genes: VMB_RS17525 or WP_000816436.1

2. ATP:N-acetyl-D-glucosamine 1-phosphotransferase
   N-acetyl-D-glucosamine + ATP <-> N-Acetyl-D-glucosamine 1-phosphate + ADP + H+  (cytosol)
   Genes: VMB_RS08065 or WP_000616622.1

3. UDP-N-Acetylglucosamine Diphosphorylase, EC 2.7.7.23
   N-Acetyl-D-glucosamine 1-phosphate + H+ + UTP -> Diphosphate + UDP-N-acetyl-alpha-D-glucosamine(2-)  (cytosol)
   Genes: 671074.4.1292_5_4.peg

4. UDP-N-acetylglucosamine 2-epimerase, EC 5.1.3.14
   UDP-N-acetyl-alpha-D-glucosamine(2-) <-> UDP-N-acetyl-D-mannosamine  (cytosol)
   Genes: VMB_RS10575 or WP_000756762.1

5. beta-1,4-N-acetylmannosaminyltransferase, EC 2.4.1.187
   UDP-N-acetyl-D-mannosamine + Undecaprenyl diphospho N-acetyl-glucosamine <-> N-Acetyl-beta-D-mannosaminyl-1,4-N-acetyl-D- glucosaminyldiphosphoundecaprenol + H+ + UDP  (cytosol)
   Genes: VMB_RS10535

6. UDP-N-acetyl-D-mannosamine oxidoreductase, EC 1.1.1.336
   H2O + 2 NAD+ + UDP-N-acetyl-D-mannosamine -> 3 H+ + 2 NADH + UDP-N-acetyl-D-mannosaminouronate  (cytosol)
   Genes: vpsB

7. UDP-N-acetyl-D-glucosamine 2-epimerase (Hydrolysis), EC 3.2.1.183, 5.1.3.14, 5.1.3.7
   H2O + UDP-N-acetyl-alpha-D-glucosamine(2-) <-> N-acetyl-D-mannosamine + H+ + UDP  (cytosol)
   Genes: VMB_RS10575 or WP_000756762.1

8. N-acetylneuraminate synthase, EC 2.5.1.56, 4.1.3.19
   N-acetyl-D-mannosamine + H2O + Phosphoenolpyruvate -> N-acetylneuraminate + phosphate  (cytosol)
   Genes: metK

9. N-Acetylneuraminate lyase, EC 4.1.3.3
   N-acetylneuraminate -> N-acetyl-D-mannosamine + Pyruvate  (cytosol)
   Genes: (VMB_RS02465 or WP_000736957.1) or (WP_000736957.1 or VMB_RS02465)

10. N-Acetyl-D-Mannosamine Kinase, EC 2.7.1.60
   N-acetyl-D-mannosamine + ATP -> N-acetyl-D-mannosamine 6-phosphate(2-) + ADP + H+  (cytosol)
   Genes: WP_001259412.1 or VMB_RS11765

11. N-Acetylneuraminate 9-Phosphate Pyruvate-Lyase (Pyruvate-Phosphorylating), EC 2.5.1.57
   N-acetyl-D-mannosamine 6-phosphate(2-) + H2O + Phosphoenolpyruvate -> N-Acetylneuraminate 9-phosphate + phosphate  (cytosol)
   Genes: metK

12. Acetyl-CoA:N-acetylneuraminate 4-O-acetyltransferase
   Acetyl-CoA + N-acetylneuraminate <-> N-Acetyl-4-O-acetylneuraminate + CoA  (cytosol)
   Genes: WP_000606908.1

13. UDP-N-Acetylglucosamine 4-Epimerase, EC 5.1.3.7
   UDP-N-acetyl-alpha-D-glucosamine(2-) <-> UDP-N-acetyl-D-galactosamine(2-)  (cytosol)
   Genes: VMB_RS17000 or galE

14. UDP-N-acetylglucosamine acyltransferase, EC 2.3.1.129
   (R)-3-Hydroxytetradecanoyl-[acyl-carrier protein] + UDP-N-acetyl-alpha-D-glucosamine(2-) <-> acyl carrier protein + UDP-3-O-(3-hydroxytetradecanoyl)-N-acetylglucosamine  (cytosol)
   Genes: lpxA or VMB_RS01540

15. UDP-N-acetylglucosamine 1-carboxyvinyltransferase (EC 2.5.1.7)
   Phosphoenolpyruvate + UDP-N-acetyl-alpha-D-glucosamine(2-) <-> phosphate + UDP-N-acetyl-3-O-(1-carboxyvinyl)-D-glucosamine  (cytosol)
   Genes: WP_000410589.1 or VMB_RS08460

16. N-Acetylglucosamine-6-Phosphate Deacetylase, EC 3.5.1.25
   N-acetyl-D-glucosamine 6-phosphate(2-) + H2O -> Acetate + D-Glucosamine 6-phosphate  (cytosol)
   Genes: VMB_RS02750 or WP_001185231.1 or VMB_RS11770 or VMB_RS06315 or WP_000271138.1 or WP_000253867.1

17. Glucosamine-6-Phosphate Deaminase, EC 3.5.99.6
   D-Glucosamine 6-phosphate + H2O -> D-Fructose 6-phosphate + Ammonium  (cytosol)
   Genes: nagB or VMB_RS15450

18. Glutamine-Fructose-6-Phosphate Transaminase, EC 2.6.1.16
   D-Fructose 6-phosphate + L-glutamine -> D-Glucosamine 6-phosphate + L-glutamate  (cytosol)
   Genes: 671074.4.3211.peg

19. Hexosaminidase, EC 3.2.1.52
   N,N-diacetylchitobiose + H2O <-> 2 N-acetyl-D-glucosamine  (cytosol)
   Genes: VMB_RS17380 or VMB_RS01415 or WP_000122121.1 or VMB_RS07495

20. CDPglucose 4,6-hydro-lyase, EC 4.2.1.45
   CDPglucose -> CDP-4-dehydro-6-deoxy-D-glucose + H2O  (cytosol)
   Genes: VMB_RS05720 or WP_000194609.1

21. UDPglucosamine 4-epimerase
   UDP-glucosamine <-> UDP-galactosamine  (cytosol)
   Genes: VMB_RS17000 or galE